Pathway: Metabolism of xenobiotics by cytochrome P450 - Ceratosolen solmsi marchali (fig wasp)
KEGG pathway csol00980
Organism: Ceratosolen solmsi marchali (fig wasp) (Eukaryotes > Animals > Insects > Hymenoptera)
Derived from the reference map by orthology, which does not show that the pathway is active here.
Class: Metabolism > Xenobiotics biodegradation and metabolism

[Reactions]
(1R,2S)-Naphthalene 1,2-oxide => (1R)-Hydroxy-(2R)-glutathionyl-1,2-dihydronaphthalene. (1R,2S)-Naphthalene 1,2-oxide + Glutathione <=> (1R)-Hydroxy-(2R)-glutathionyl-1,2-dihydronaphthalene (R07002, EC 2.5.1.18). Catalysed by glutathione S-transferase: 105366403, 105362421, 105361786, 105362250; prostaglandin-H2 D-isomerase / glutathione transferase: 105362704, 105361558, 105363825, 105363774.
(1S,2R)-Naphthalene 1,2-oxide => (1R)-Glutathionyl-(2R)-hydroxy-1,2-dihydronaphthalene. (1S,2R)-Naphthalene 1,2-oxide + Glutathione <=> (1R)-Glutathionyl-(2R)-hydroxy-1,2-dihydronaphthalene (R07003, EC 2.5.1.18). Catalysed by glutathione S-transferase: 105366403, 105362421, 105361786, 105362250; prostaglandin-H2 D-isomerase / glutathione transferase: 105362704, 105361558, 105363825, 105363774.
(1S,2R)-Naphthalene 1,2-oxide => (1S)-Hydroxy-(2S)-glutathionyl-1,2-dihydronaphthalene. (1S,2R)-Naphthalene 1,2-oxide + Glutathione <=> (1S)-Hydroxy-(2S)-glutathionyl-1,2-dihydronaphthalene (R07004, EC 2.5.1.18). Catalysed by glutathione S-transferase: 105366403, 105362421, 105361786, 105362250; prostaglandin-H2 D-isomerase / glutathione transferase: 105362704, 105361558, 105363825, 105363774.
1-Nitronaphthalene-7,8-oxide => 1-Nitro-7-hydroxy-8-glutathionyl-7,8-dihydronaphthalene. 1-Nitronaphthalene-7,8-oxide + Glutathione <=> 1-Nitro-7-hydroxy-8-glutathionyl-7,8-dihydronaphthalene (R07023, EC 2.5.1.18). Catalysed by glutathione S-transferase: 105366403, 105362421, 105361786, 105362250; prostaglandin-H2 D-isomerase / glutathione transferase: 105362704, 105361558, 105363825, 105363774.
1-Nitronaphthalene-7,8-oxide => 1-Nitro-7-glutathionyl-8-hydroxy-7,8-dihydronaphthalene. 1-Nitronaphthalene-7,8-oxide + Glutathione <=> 1-Nitro-7-glutathionyl-8-hydroxy-7,8-dihydronaphthalene (R07024, EC 2.5.1.18). Catalysed by glutathione S-transferase: 105366403, 105362421, 105361786, 105362250; prostaglandin-H2 D-isomerase / glutathione transferase: 105362704, 105361558, 105363825, 105363774.
1-Nitronaphthalene-5,6-oxide => 1-Nitro-5-hydroxy-6-glutathionyl-5,6-dihydronaphthalene. 1-Nitronaphthalene-5,6-oxide + Glutathione <=> 1-Nitro-5-hydroxy-6-glutathionyl-5,6-dihydronaphthalene (R07025, EC 2.5.1.18). Catalysed by glutathione S-transferase: 105366403, 105362421, 105361786, 105362250; prostaglandin-H2 D-isomerase / glutathione transferase: 105362704, 105361558, 105363825, 105363774.
1-Nitronaphthalene-5,6-oxide => 1-Nitro-5-glutathionyl-6-hydroxy-5,6-dihydronaphthalene. 1-Nitronaphthalene-5,6-oxide + Glutathione <=> 1-Nitro-5-glutathionyl-6-hydroxy-5,6-dihydronaphthalene (R07026, EC 2.5.1.18). Catalysed by glutathione S-transferase: 105366403, 105362421, 105361786, 105362250; prostaglandin-H2 D-isomerase / glutathione transferase: 105362704, 105361558, 105363825, 105363774.
Bromobenzene-3,4-oxide => 3,4-Dihydro-3-hydroxy-4-S-glutathionyl bromobenzene. Bromobenzene-3,4-oxide + Glutathione <=> 3,4-Dihydro-3-hydroxy-4-S-glutathionyl bromobenzene (R07069, EC 2.5.1.18). Catalysed by glutathione S-transferase: 105366403, 105362421, 105361786, 105362250; prostaglandin-H2 D-isomerase / glutathione transferase: 105362704, 105361558, 105363825, 105363774.
Bromobenzene-2,3-oxide => 2,3-Dihydro-2-S-glutathionyl-3-hydroxy bromobenzene. Bromobenzene-2,3-oxide + Glutathione <=> 2,3-Dihydro-2-S-glutathionyl-3-hydroxy bromobenzene (R07070, EC 2.5.1.18). Catalysed by glutathione S-transferase: 105366403, 105362421, 105361786, 105362250; prostaglandin-H2 D-isomerase / glutathione transferase: 105362704, 105361558, 105363825, 105363774.
Benzo[a]pyrene-7,8-dihydrodiol => 7,8-Dihydro-7-hydroxy-8-S-glutathionyl-benzo[a]pyrene. Benzo[a]pyrene-7,8-dihydrodiol + Glutathione <=> 7,8-Dihydro-7-hydroxy-8-S-glutathionyl-benzo[a]pyrene + H2O (R07084, EC 2.5.1.18). Catalysed by glutathione S-transferase: 105366403, 105362421, 105361786, 105362250; prostaglandin-H2 D-isomerase / glutathione transferase: 105362704, 105361558, 105363825, 105363774.
Benzo[a]pyrene-4,5-oxide => 4,5-Dihydro-4-hydroxy-5-S-glutathionyl-benzo[a]pyrene. Benzo[a]pyrene-4,5-oxide + Glutathione <=> 4,5-Dihydro-4-hydroxy-5-S-glutathionyl-benzo[a]pyrene (R07083, EC 2.5.1.18). Catalysed by glutathione S-transferase: 105366403, 105362421, 105361786, 105362250; prostaglandin-H2 D-isomerase / glutathione transferase: 105362704, 105361558, 105363825, 105363774.
2,2-Dichloroacetaldehyde => S-(2,2-Dichloro-1-hydroxy)ethyl glutathione. 2,2-Dichloroacetaldehyde + Glutathione <=> S-(2,2-Dichloro-1-hydroxy)ethyl glutathione (R07091, EC 2.5.1.18). Catalysed by glutathione S-transferase: 105366403, 105362421, 105361786, 105362250; prostaglandin-H2 D-isomerase / glutathione transferase: 105362704, 105361558, 105363825, 105363774.
1,1-Dichloroethylene epoxide => 2-(S-Glutathionyl)acetyl chloride. 1,1-Dichloroethylene epoxide + Glutathione <=> 2-(S-Glutathionyl)acetyl chloride + Hydrochloric acid (R07092, EC 2.5.1.18). Catalysed by glutathione S-transferase: 105366403, 105362421, 105361786, 105362250; prostaglandin-H2 D-isomerase / glutathione transferase: 105362704, 105361558, 105363825, 105363774.
2-(S-Glutathionyl)acetyl chloride => 2-(S-Glutathionyl)acetyl glutathione. 2-(S-Glutathionyl)acetyl chloride + Glutathione <=> 2-(S-Glutathionyl)acetyl glutathione + Hydrochloric acid (R07094, EC 2.5.1.18). Catalysed by glutathione S-transferase: 105366403, 105362421, 105361786, 105362250; prostaglandin-H2 D-isomerase / glutathione transferase: 105362704, 105361558, 105363825, 105363774.
Chloroacetyl chloride => S-(2-Chloroacetyl)glutathione. Chloroacetyl chloride + Glutathione <=> S-(2-Chloroacetyl)glutathione + Hydrochloric acid (R07093, EC 2.5.1.18). Catalysed by glutathione S-transferase: 105366403, 105362421, 105361786, 105362250; prostaglandin-H2 D-isomerase / glutathione transferase: 105362704, 105361558, 105363825, 105363774.
Chloral hydrate => Trichloroethanol. Chloral hydrate + NADH + H+ <=> Trichloroethanol + NAD+ + H2O (R07105, EC 1.1.1.1). Catalysed by S-(hydroxymethyl)glutathione dehydrogenase / alcohol dehydrogenase: Fdh (105366135).
Trichloroethanol <=> Trichloroethanol glucuronide. Trichloroethanol + UDP-glucuronate <=> Trichloroethanol glucuronide + UDP (R07106, EC 2.4.1.17). Catalysed by glucuronosyltransferase: 105364075, 105360477, 105363514, 105362519.
Trichloroethene => S-(1,2-Dichlorovinyl)glutathione. Trichloroethene + Glutathione <=> S-(1,2-Dichlorovinyl)glutathione + Hydrochloric acid (R07100, EC 2.5.1.18). Catalysed by glutathione S-transferase: 105366403, 105362421, 105361786, 105362250; prostaglandin-H2 D-isomerase / glutathione transferase: 105362704, 105361558, 105363825, 105363774.
2-Bromoacetaldehyde => S-(Formylmethyl)glutathione. 2-Bromoacetaldehyde + Glutathione <=> S-(Formylmethyl)glutathione + Hydrobromic acid (R07116, EC 2.5.1.18). Catalysed by glutathione S-transferase: 105366403, 105362421, 105361786, 105362250; prostaglandin-H2 D-isomerase / glutathione transferase: 105362704, 105361558, 105363825, 105363774.
1,2-Dibromoethane => Glutathione episulfonium ion. 1,2-Dibromoethane + Glutathione + H+ <=> Glutathione episulfonium ion + 2 Hydrobromic acid (R07113, EC 2.5.1.18). Catalysed by glutathione S-transferase: 105366403, 105362421, 105361786, 105362250; prostaglandin-H2 D-isomerase / glutathione transferase: 105362704, 105361558, 105363825, 105363774.
Aflatoxin B1-exo-8,9-epoxide => Aflatoxin B1exo-8,9-epoxide-GSH. Aflatoxin B1-exo-8,9-epoxide + Glutathione <=> Aflatoxin B1exo-8,9-epoxide-GSH (R09409, EC 2.5.1.18). Catalysed by glutathione S-transferase: 105366403, 105362421, 105361786, 105362250; prostaglandin-H2 D-isomerase / glutathione transferase: 105362704, 105361558, 105363825, 105363774.
Links 4-(Methylnitrosamino)-1-(3-pyridyl)-1-butanol and 4-(Methylnitrosamino)-1-(3-pyridyl)-1-butanol glucuronide. 4-(Methylnitrosamino)-1-(3-pyridyl)-1-butanol + UDP-glucuronate <=> 4-(Methylnitrosamino)-1-(3-pyridyl)-1-butanol glucuronide + UDP (R09426, EC 2.4.1.17). Catalysed by glucuronosyltransferase: 105364075, 105360477, 105363514, 105362519.
Links 4-(Methylnitrosamino)-1-(3-pyridyl)-1-butanol and NNAL-N-glucuronide. 4-(Methylnitrosamino)-1-(3-pyridyl)-1-butanol + UDP-glucuronate <=> NNAL-N-glucuronide + UDP (R09427, EC 2.4.1.17). Catalysed by glucuronosyltransferase: 105364075, 105360477, 105363514, 105362519.
